Cationic antimicrobial peptide (CAMP) resistance - Natrinema versiforme
KEGG pathway nvr01503
Organism: Natrinema versiforme (Prokaryotes > Archaea > Methanobacteriota > Natrinema)
Projected from a reference pathway through KEGG orthologs, so not all of it need apply to this organism.
Class: Human Diseases > Drug resistance: antimicrobial

Cationic antimicrobial peptides (CAMPs) play an important role in host defense against microbial infection and are key components of the innate immune response. These are found among all classes of life ranging from prokaryotes to humans. In addition to the natural peptides, thousands of synthetic variants have been produced. CAMPs weaken the integrity of the bacterial inner and outer membranes and subsequently kill bacterial cells. On the other hand, bacteria have developed a number of mechanisms against CAMPs. These resistance mechanisms include decreased affinity to CAMPs by substitution of anionic cell surface constituents with cationic molecules; biosynthesis and crosslinking of cell envelope components; external trapping mechanisms that bind or neutralize the CAMPs by direct secretion of proteins, or the release of CAMPs binding molecules from the host cell surface; membrane efflux pumps; and production of peptidases.

## Genes
- FEJ81_15335: trypsin-like serine protease [K04771; EC 3.4.21.107]
- FEJ81_17140: peptidylprolyl isomerase [K03767; EC 5.2.1.8]
- FEJ81_17145: peptidylprolyl isomerase [K03767; EC 5.2.1.8]
